Organism: Arabidopsis thaliana
Source: MapMan bin assignment (Mercator4 X4, Ensembl Plants 39)

CENP-C assembly protein (1):
CENP-C

NDC80 outer complex (5):
AT1G61000, AT3G08880, AT3G48210, AT3G54630, AT5G01570

Mis12 center protein (1):
MIS12

MapMan bin: Cell cycle > mitosis and meiosis > chromosome segregation > kinetochore proteins
Identifier: 13.3.3.2
Parent bin: Cell cycle > mitosis and meiosis > chromosome segregation
Child terms with annotated genes: Cell cycle > mitosis and meiosis > chromosome segregation > kinetochore proteins > CENP-C kinetochore assembly protein (1); Cell cycle > mitosis and meiosis > chromosome segregation > kinetochore proteins > NDC80 outer kinetochore complex (5); Cell cycle > mitosis and meiosis > chromosome segregation > kinetochore proteins > Mis12 center kinetochore protein (1)
